Organism: Dyadobacter soli. Proteins placed by automatic annotation (unreviewed entries).

Sub-pathway: L-leucine from 3-methyl-2-oxobutanoate
Step 2 of 4: 3-isopropylmalate dehydratase (EC 4.2.1.33). Genes: leuC (SAMN04487996_106121, A0A1G7END3), SAMN04487996_106122 (A0A1G7ENM0)
  (2R,3S)-3-isopropylmalate = (2S)-2-isopropylmalate [RHEA:32287]
Step 3 of 4: 3-isopropylmalate dehydrogenase (EC 1.1.1.85). Genes: leuB (SAMN04487996_106124, A0A1G7EPJ6)
  (2R,3S)-3-isopropylmalate + NAD(+) = 4-methyl-2-oxopentanoate + CO2 + NADH [RHEA:32271]
Step 4 of 4: branched-chain-amino-acid transaminase (EC 2.6.1.42). Genes: SAMN04487996_12669 (A0A1G7YNZ5)
  L-isoleucine + 2-oxoglutarate = (S)-3-methyl-2-oxopentanoate + L-glutamate [RHEA:24801]
  L-leucine + 2-oxoglutarate = 4-methyl-2-oxopentanoate + L-glutamate [RHEA:18321]
  L-valine + 2-oxoglutarate = 3-methyl-2-oxobutanoate + L-glutamate [RHEA:24813]

Pathway: L-leucine biosynthesis (amino-acid biosynthesis) in Dyadobacter soli.
